Adss1
Organism: Mus musculus (translated from human by orthology)
Evidence: text mining, prediction, high-throughput screens or automatic expansion of pathway diagrams; not curated as such by hand
Identifier: P28650
Protein name: Adenylosuccinate synthetase isozyme 1

Text-mined or predicted regulation:
Mef2c induces transcription of Adss1 [GEREDB; PMID 10636885]
Nfatc4 (Nuclear factor of activated T-cells, cytoplasmic 4) induces transcription of Adss1 [GEREDB; PMID 10636885]
Transcription factors without a cited paper, each regulates transcription of Adss1: Cebpa, Egr1, Fos, Foxa1, Gata3, Hnf4a, Mitf, Stat1, Tfap2c, Znf263 [PAZAR, DoRothEA confidence D]; Ctcf [ENCODE-proximal, HOCOMOCO, JASPAR, PAZAR, DoRothEA confidence C]; Foxp2, Hbp1, Hmgn3, Maz, Mbd3, Nr2f1, Nr2f6, Srebf2, Zbtb7a, Zhx2, Znf740 [ReMap, DoRothEA confidence D]